Ubiquinone biosynthesis in Cucurbita maxima

Class: Cofactor biosynthesis. Proteins placed by automatic annotation (unreviewed entries).

Member: 2-methoxy-6-polyprenyl-1,4-benzoquinol methylase (EC 2.1.1.201). Genes: LOC111469409 (A0A6J1I5G2), LOC111486704 (A0A6J1JGK5)
  a 2-methoxy-6-(all-trans-polyprenyl)benzene-1,4-diol + S-adenosyl-L-methionine = a 5-methoxy-2-methyl-3-(all-trans-polyprenyl)benzene-1,4-diol + S-adenosyl-L-homocysteine + H(+) [RHEA:28286]
Member: 3-demethylubiquinol 3-O-methyltransferase (EC 2.1.1.64); polyprenyldihydroxybenzoate methyltransferase (EC 2.1.1.114). Genes: LOC111469658 (A0A6J1I023)
  a 3-demethylubiquinol + S-adenosyl-L-methionine = a ubiquinol + S-adenosyl-L-homocysteine + H(+) [RHEA:44380]
  a 3-demethylubiquinone + S-adenosyl-L-methionine = a ubiquinone + S-adenosyl-L-homocysteine [RHEA:81215]
  a 3,4-dihydroxy-5-(all-trans-polyprenyl)benzoate + S-adenosyl-L-methionine = a 4-hydroxy-3-methoxy-5-(all-trans-polyprenyl)benzoate + S-adenosyl-L-homocysteine + H(+) [RHEA:44452]
Member: 4-hydroxybenzoate polyprenyltransferase (EC 2.5.1.39). Genes: LOC111482172 (A0A6J1J7Y2)
  an all-trans-polyprenyl diphosphate + 4-hydroxybenzoate = a 4-hydroxy-3-(all-trans-polyprenyl)benzoate + diphosphate [RHEA:44504]
Member: 4-hydroxy-3-methoxy-5-polyprenylbenzoate decarboxylase (EC 4.1.1.130). Genes: LOC111492219 (A0A6J1K936), LOC111496490 (A0A6J1KM27)
  a 4-hydroxy-3-methoxy-5-(all-trans-polyprenyl)benzoate + H(+) = a 2-methoxy-6-(all-trans-polyprenyl)phenol + CO2 [RHEA:81179]
Member: 2-methoxy-6-polyprenylphenol 4-hydroxylase (EC 1.14.15.46); 4-hydroxy-3-polyprenylbenzoate 5-hydroxylase (EC 1.14.15.45). Genes: LOC111483410 (A0A6J1JD55)
  a 2-methoxy-6-(all-trans-polyprenyl)phenol + 2 reduced [2Fe-2S]-[ferredoxin] + O2 + 2 H(+) = a 2-methoxy-6-(all-trans-polyprenyl)benzene-1,4-diol + 2 oxidized [2Fe-2S]-[ferredoxin] + H2O [RHEA:81183]
  a 4-hydroxy-3-(all-trans-polyprenyl)benzoate + 2 reduced [2Fe-2S]-[ferredoxin] + O2 + 2 H(+) = a 3,4-dihydroxy-5-(all-trans-polyprenyl)benzoate + 2 oxidized [2Fe-2S]-[ferredoxin] + H2O [RHEA:81195]
Member: 4-hydroxy-3-polyprenylbenzoate 5-hydroxylase (EC 1.14.15.45); 2-methoxy-6-polyprenylphenol 4-hydroxylase (EC 1.14.15.46). Genes: LOC111483410 (A0A6J1JDG8)
  a 4-hydroxy-3-(all-trans-polyprenyl)benzoate + 2 reduced [2Fe-2S]-[ferredoxin] + O2 + 2 H(+) = a 3,4-dihydroxy-5-(all-trans-polyprenyl)benzoate + 2 oxidized [2Fe-2S]-[ferredoxin] + H2O [RHEA:81195]
  a 2-methoxy-6-(all-trans-polyprenyl)phenol + 2 reduced [2Fe-2S]-[ferredoxin] + O2 + 2 H(+) = a 2-methoxy-6-(all-trans-polyprenyl)benzene-1,4-diol + 2 oxidized [2Fe-2S]-[ferredoxin] + H2O [RHEA:81183]
Other members. Genes: LOC111484912 (A0A6J1JJ47)
